One subsystem of EMBL GEMs Puniceibacterium sediminis DSM 29052, a genome-scale metabolic model of Puniceibacterium sediminis DSM 29052: 5 reactions and 6 genes.
The model file names no subsystems; reactions are grouped by the subsystem or pathway that their identifiers have in BiGG, VMH, KEGG or MetaCyc, so a group may be only a fragment of its pathway.

- H+ + D-Lactaldehyde + Nicotinamide adenine dinucleotide - reduced ⇌ (R)-Propane-1,2-diol + Nicotinamide adenine dinucleotide in the cytosol. Lacaldehyde reductase (R-propane-1,2-diol forming) (EC 1.1.1.77), encoded by WP_089269439.1.
- Dihydroxyacetone phosphate → Methylglyoxal + Phosphate in the cytosol. Methylglyoxal synthase (EC 4.2.3.3), encoded by WP_089269881.1 (can also be spontaneous).
- H+ + Methylglyoxal + Nicotinamide adenine dinucleotide phosphate - reduced → Acetol + Nicotinamide adenine dinucleotide phosphate in the cytosol. Aldose reductase (methylglyoxal) (EC 1.1.1.-), encoded by WP_089273089.1.
- Reduced glutathione + Methylglyoxal → (R)-S-Lactoylglutathione in the cytosol. Lactoylglutathione lyase (EC 4.4.1.5), encoded by WP_089271623.1 or WP_089272843.1.
- H2O + (R)-S-Lactoylglutathione → Reduced glutathione + H+ + D-Lactate in the cytosol. Hydroxyacylglutathione hydrolase (EC 3.1.2.6), encoded by WP_089271272.1.

Subsystem: Methylglyoxal Metabolism